L-isoleucine biosynthesis in Pseudomonas helleri

Class: Amino-acid biosynthesis. Proteins placed by automatic annotation (unreviewed entries).

Sub-pathway: 2-oxobutanoate from L-threonine
Step 1 of 1: threonine ammonia-lyase (EC 4.3.1.19). Genes: ilvA (GHO30_11630, A0A0J6M2M5)
  L-threonine = 2-oxobutanoate + NH4(+) [RHEA:22108]

Sub-pathway: L-isoleucine from 2-oxobutanoate
Step 1 of 4: acetolactate synthase (EC 2.2.1.6). Genes: ilvN (GHO30_24010, A0A0J6HXJ2), GHO30_24005 (A0A7X2CKC9)
  2 pyruvate + H(+) = (2S)-2-acetolactate + CO2 [RHEA:25249]
Step 2 of 4: ketol-acid reductoisomerase (NADP(+)) (EC 1.1.1.86); ketol-acid reductoisomerase [NAD(P)(+)] (EC 1.1.1.383). Genes: ilvC (GHO30_24015, A0A0J6HX91)
  (2R)-2,3-dihydroxy-3-methylbutanoate + NADP(+) = (2S)-2-acetolactate + NADPH + H(+) [RHEA:22068]
  (2R,3R)-2,3-dihydroxy-3-methylpentanoate + NADP(+) = (S)-2-ethyl-2-hydroxy-3-oxobutanoate + NADPH + H(+) [RHEA:13493]
Step 3 of 4: dihydroxy-acid dehydratase (EC 4.2.1.9). Genes: ilvD (GHO30_20065, A0A6A7ZCZ5)
  (2R,3R)-2,3-dihydroxy-3-methylpentanoate = (S)-3-methyl-2-oxopentanoate + H2O [RHEA:27694]
  (2R)-2,3-dihydroxy-3-methylbutanoate = 3-methyl-2-oxobutanoate + H2O [RHEA:24809]
Step 4 of 4: branched-chain-amino-acid transaminase (EC 2.6.1.42). Genes: GHO30_24245 (A0A6A7ZF55)
  L-leucine + 2-oxoglutarate = 4-methyl-2-oxopentanoate + L-glutamate [RHEA:18321]
  L-valine + 2-oxoglutarate = 3-methyl-2-oxobutanoate + L-glutamate [RHEA:24813]
  L-isoleucine + 2-oxoglutarate = (S)-3-methyl-2-oxopentanoate + L-glutamate [RHEA:24801]
